Polypeptide chain elongation in Nonomuraea jabiensis

Class: Protein biosynthesis. Proteins placed by automatic annotation (unreviewed entries).

Other members. Genes: efp (HD596_006487, A0A7W9G9L2)
